Organism: Oryza sativa ssp. indica
Source: MapMan bin assignment (PLAZA 5.0)

Component (1):
OsR498G0102261200.01

Component (1):
OsR498G0305886800.01

Component (1):
OsR498G0100089600.01

MapMan bin: Coenzyme metabolism > iron-sulfur cluster assembly machinery > plastidial SUF system > assembly phase > SUF-BCD scaffold complex
Identifier: 7.11.1.1.1
Parent bin: Coenzyme metabolism > iron-sulfur cluster assembly machinery > plastidial SUF system > assembly phase
Child terms with annotated genes: Coenzyme metabolism > iron-sulfur cluster assembly machinery > plastidial SUF system > assembly phase > SUF-BCD scaffold complex > component SUF-B (1); Coenzyme metabolism > iron-sulfur cluster assembly machinery > plastidial SUF system > assembly phase > SUF-BCD scaffold complex > component SUF-C (1); Coenzyme metabolism > iron-sulfur cluster assembly machinery > plastidial SUF system > assembly phase > SUF-BCD scaffold complex > component SUF-D (1)
